# RNA processing > RNA modification > acetylation

Organism: Amborella trichopoda
Source: MapMan bin assignment (PLAZA 5.0)

RNA processing > RNA modification > acetylation > tRNA/rRNA cytidine acetyltransferase (1):
- ATR1120G197

RNA processing > RNA modification > acetylation > adaptor protein (1):
- ATR0721G160

Identifier: 16.5.9
Parent bin: RNA processing > RNA modification
Child terms with annotated genes: RNA processing > RNA modification > acetylation > tRNA/rRNA cytidine acetyltransferase (1); RNA processing > RNA modification > acetylation > adaptor protein (1)
